L-methionine biosynthesis via de novo pathway in Bifidobacterium oedipodis

Class: Amino-acid biosynthesis. Proteins placed by automatic annotation (unreviewed entries).

Sub-pathway: L-homoserine from L-aspartate
Step 1 of 3: aspartate kinase (EC 2.7.2.4). Genes: G1C95_0510 (A0A7Y0EN67), G1C95_0511 (A0A7Y0EQ94)
  L-aspartate + ATP = 4-phospho-L-aspartate + ADP [RHEA:23776]
Step 3 of 3: homoserine dehydrogenase (EC 1.1.1.3). Genes: G1C95_2237 (A0A7Y0ERK0)
  L-homoserine + NAD(+) = L-aspartate 4-semialdehyde + NADH + H(+) [RHEA:15757]
  L-homoserine + NADP(+) = L-aspartate 4-semialdehyde + NADPH + H(+) [RHEA:15761]

Sub-pathway: L-methionine from L-homocysteine (MetE route)
Step 1 of 1: 5-methyltetrahydropteroyltriglutamate--homocysteine S-methyltransferase (EC 2.1.1.14). Genes: metE (G1C95_1484, A0A7Y0EQ33)
  5-methyltetrahydropteroyltri-L-glutamate + L-homocysteine = tetrahydropteroyltri-L-glutamate + L-methionine [RHEA:21196]

Sub-pathway: O-acetyl-L-homoserine from L-homoserine
Step 1 of 1: homoserine O-acetyltransferase (EC 2.3.1.31). Genes: metAA (G1C95_1672, A0A7Y0HRW0)
  L-homoserine + acetyl-CoA = O-acetyl-L-homoserine + CoA [RHEA:13701]
